EMBL GEMs Virgibacillus proomii V P: Transport, extracellular
Organism: Virgibacillus proomii V P
53 reactions and 39 genes.
The model file names no subsystems; reactions are grouped by the subsystem or pathway that their identifiers have in BiGG, VMH, KEGG or MetaCyc, so a group may be only a fragment of its pathway.

1. Acetoacetate transport via proton symport
   Acetoacetate [extracellular space] + H+ [extracellular space] ⇌ Acetoacetate [cytosol] + H+ [cytosol]

2. Acetaldehyde reversible transport
   Acetaldehyde [extracellular space] ⇌ Acetaldehyde [cytosol]
   Genes: none (spontaneous)

3. 2 oxoglutarate reversible transport via symport
   2-Oxoglutarate [extracellular space] + H+ [extracellular space] ⇌ 2-Oxoglutarate [cytosol] + H+ [cytosol]
   Genes: WP_077319628.1

4. L alanine reversible transport via proton symport
   L-Alanine [extracellular space] + H+ [extracellular space] ⇌ L-Alanine [cytosol] + H+ [cytosol]
   Genes: WP_077318024.1 or WP_077318575.1

5. Alanine-Sodium symporter
   L-Alanine [extracellular space] + Sodium [extracellular space] → L-Alanine [cytosol] + Sodium [cytosol]
   Genes: WP_077318024.1

6. D arabinose reversible transport
   D Arabinose [extracellular space] ⇌ D Arabinose [cytosol]

7. L arganine reversible transport via proton symport
   L-Arginine [extracellular space] + H+ [extracellular space] → L-Arginine [cytosol] + H+ [cytosol]
   Genes: WP_077319254.1

8. ARGtiDF
   L-Arginine [extracellular space] ⇌ L-Arginine [cytosol]
   Genes: WP_077319254.1

9. Benzoate transport (diffusion)
   Benzoate [extracellular space] ⇌ Benzoate [cytosol]
   Genes: none (spontaneous)

10. Lysine/Cadaverine antiporter
   1,5-Diaminopentane [cytosol] + H+ [extracellular space] + L-Lysine [extracellular space] → H+ [cytosol] + L-Lysine [cytosol] + 1,5-Diaminopentane [extracellular space]

11. LYStiDF
   L-Lysine [extracellular space] ⇌ L-Lysine [cytosol]
   Genes: WP_077319254.1

12. CO2 transporter via diffusion
   CO2 [extracellular space] ⇌ CO2 [cytosol]
   Genes: none (spontaneous)

13. Carnitine/butyrobetaine antiporter
   Gamma-butyrobetaine [cytosol] + L-Carnitine [extracellular space] → L-Carnitine [cytosol] + Gamma-butyrobetaine [extracellular space]

14. Cytidine transport in via sodium symport
   Cytidine [extracellular space] + Sodium [extracellular space] → Cytidine [cytosol] + Sodium [cytosol]
   Genes: WP_077317906.1

15. Deoxyadenosine transport in via proton symport
   Deoxyadenosine [extracellular space] + H+ [extracellular space] → Deoxyadenosine [cytosol] + H+ [cytosol]
   Genes: WP_077317741.1 or WP_077317906.1

16. Deoxycytidine transport in via proton symport
   Deoxycytidine [extracellular space] + H+ [extracellular space] → Deoxycytidine [cytosol] + H+ [cytosol]
   Genes: WP_077317906.1 or WP_077318791.1

17. D lactate transport via proton symport
   H+ [extracellular space] + D-Lactate [extracellular space] ⇌ H+ [cytosol] + D-Lactate [cytosol]
   Genes: WP_077319334.1

18. Deoxyribose transport via ABC system
   ATP [cytosol] + H2O [cytosol] + Deoxyribose [extracellular space] → ADP [cytosol] + H+ [cytosol] + Phosphate [cytosol] + Deoxyribose [cytosol]
   Genes: WP_077318326.1 and WP_077318327.1 and WP_077318328.1 and WP_077318908.1

19. Deoxyuridine transport in via proton symport
   Deoxyuridine [extracellular space] + H+ [extracellular space] → Deoxyuridine [cytosol] + H+ [cytosol]
   Genes: WP_077317906.1

20. Fumarate transport via proton symport (3 H)
   Fumarate [extracellular space] + 3 H+ [extracellular space] → Fumarate [cytosol] + 3 H+ [cytosol]
   Genes: WP_077317850.1

21. Glyceraldehyde facilitated diffusion
   D-Glyceraldehyde [extracellular space] ⇌ D-Glyceraldehyde [cytosol]
   Genes: WP_077319892.1

22. Glycolate transport via proton symport, reversible
   Glycolate [extracellular space] + H+ [extracellular space] ⇌ Glycolate [cytosol] + H+ [cytosol]
   Genes: WP_077319334.1

23. Glycerol transport via channel
   Glycerol [cytosol] ⇌ Glycerol [extracellular space]
   Genes: WP_077319892.1

24. Glycine reversible transport via proton symport
   Glycine [extracellular space] + H+ [extracellular space] ⇌ Glycine [cytosol] + H+ [cytosol]
   Genes: WP_077318024.1

25. Guanosine transport in via proton symport
   Guanosine [extracellular space] + H+ [extracellular space] → Guanosine [cytosol] + H+ [cytosol]
   Genes: WP_077317741.1

26. Guanine reversible transport via proton symport
   Guanine [extracellular space] + H+ [extracellular space] → Guanine [cytosol] + H+ [cytosol]
   Genes: WP_077318232.1 or WP_077320378.1

27. H2O transport via diffusion
   H2O [extracellular space] ⇌ H2O [cytosol]
   Genes: none (spontaneous)

28. H2St
   Hydrogen sulfide [extracellular space] ⇌ Hydrogen sulfide [cytosol]
   Genes: none (spontaneous)

29. Hypoxanthine reversible transport via proton symport
   H+ [extracellular space] + Hypoxanthine [extracellular space] → H+ [cytosol] + Hypoxanthine [cytosol]
   Genes: WP_077318232.1 or WP_077320378.1

30. Potassium reversible transport  via proton symport
   H+ [extracellular space] + Potassium [extracellular space] → H+ [cytosol] + Potassium [cytosol]
   Genes: WP_077320277.1 or WP_077320645.1 or (WP_077320257.1 and WP_077320277.1)

31. L lactate reversible transport via proton symport
   H+ [extracellular space] + L-Lactate [extracellular space] ⇌ H+ [cytosol] + L-Lactate [cytosol]
   Genes: WP_077319334.1

32. Sodium proton antiporter  HNA is 11
   Sodium [cytosol] + H+ [extracellular space] → H+ [cytosol] + Sodium [extracellular space]
   Genes: WP_077317931.1 or WP_077318570.1 or WP_077319054.1 or WP_077320516.1 or WP_077321015.1 or WP_077321017.1 or WP_077321018.1 or WP_077321020.1 or WP_077321022.1 or WP_077321024.1

33. Sodium proton antiporter (H:NA is 1.5)
   2 Sodium [cytosol] + 3 H+ [extracellular space] → 3 H+ [cytosol] + 2 Sodium [extracellular space]
   Genes: WP_077318015.1

34. Ammonia reversible transport
   Ammonium [extracellular space] ⇌ Ammonium [cytosol]
   Genes: WP_077317796.1 (can also be spontaneous)

35. NO transport (diffusion)
   Nitric oxide [extracellular space] ⇌ Nitric oxide [cytosol]

36. O2 transport  diffusion
   O2 [extracellular space] ⇌ O2 [cytosol]
   Genes: none (spontaneous)

37. Ornithine transport via diffusion
   Ornithine [extracellular space] ⇌ Ornithine [cytosol]
   Genes: WP_077319254.1

38. Phosphate reversible transport via symport
   H+ [extracellular space] + Phosphate [extracellular space] ⇌ H+ [cytosol] + Phosphate [cytosol]
   Genes: WP_077319964.1

39. Pantothenate reversible transport via proton symport
   H+ [extracellular space] + (R)-Pantothenate [extracellular space] ⇌ H+ [cytosol] + (R)-Pantothenate [cytosol]
   Genes: WP_077320057.1

40. Pantothenate sodium symporter
   Sodium [extracellular space] + (R)-Pantothenate [extracellular space] ⇌ Sodium [cytosol] + (R)-Pantothenate [cytosol]
   Genes: WP_077319360.1

41. L proline reversible transport via proton symport
   H+ [extracellular space] + L-Proline [extracellular space] ⇌ H+ [cytosol] + L-Proline [cytosol]
   Genes: WP_077318190.1

42. Na+/Proline-L symporter
   Sodium [extracellular space] + L-Proline [extracellular space] → Sodium [cytosol] + L-Proline [cytosol]
   Genes: WP_077318190.1 or WP_077321529.1

43. Putrescine transport in via proton symport, reversible
   H+ [extracellular space] + Putrescine [extracellular space] → H+ [cytosol] + Putrescine [cytosol]

44. Pyridoxine transport via diffusion
   Pyridoxine [extracellular space] ⇌ Pyridoxine [cytosol]

45. Spermidine transport out via proton antiport
   Spermidine [cytosol] + H+ [extracellular space] → H+ [cytosol] + Spermidine [extracellular space]
   Genes: WP_077320221.1

46. Thymidine transport in via sodium symport
   Sodium [extracellular space] + Thymidine [extracellular space] → Sodium [cytosol] + Thymidine [cytosol]
   Genes: WP_077317906.1

47. Thiamine transport in via proton symport
   H+ [extracellular space] + Thiamin [extracellular space] → H+ [cytosol] + Thiamin [cytosol]

48. Urea transport via facilitate diffusion
   Urea [extracellular space] ⇌ Urea [cytosol]
   Genes: WP_077319892.1

49. Uridine transport in via proton symport
   H+ [extracellular space] + Uridine [extracellular space] → H+ [cytosol] + Uridine [cytosol]
   Genes: WP_077317906.1 or WP_077318791.1

50. Uridine transport in via sodium symport
   Sodium [extracellular space] + Uridine [extracellular space] → Sodium [cytosol] + Uridine [cytosol]
   Genes: WP_077317906.1

51. Xanthosine transport in via proton symport
   H+ [extracellular space] + Xanthosine [extracellular space] ⇌ H+ [cytosol] + Xanthosine [cytosol]
   Genes: WP_077317741.1

52. Citrate transport via succinate antiport
   Succinate [cytosol] + Citrate [extracellular space] → Citrate [cytosol] + Succinate [extracellular space]
   Genes: WP_077318722.1

53. Succinate transport via proton symport
   H+ [extracellular space] + Succinate [extracellular space] ⇌ H+ [cytosol] + Succinate [cytosol]
   Genes: WP_077320247.1

Genes: WP_077319628.1, WP_077318024.1, WP_077318575.1, WP_077319254.1, WP_077318722.1, WP_077317906.1, WP_077317741.1, WP_077318791.1, WP_077319334.1, WP_077318326.1, WP_077318327.1, WP_077318328.1, WP_077318908.1, WP_077317850.1, WP_077319892.1, WP_077318232.1, WP_077320378.1, WP_077320277.1, WP_077320645.1, WP_077320257.1, WP_077317931.1, WP_077318570.1, WP_077319054.1, WP_077320516.1, WP_077321015.1, WP_077321017.1, WP_077321018.1, WP_077321020.1, WP_077321022.1, WP_077321024.1, WP_077318015.1, WP_077317796.1, WP_077319964.1, WP_077320057.1, WP_077319360.1, WP_077318190.1, WP_077321529.1, WP_077320221.1, WP_077320247.1